A KEGG organism pathway
Organism: Corynebacterium freiburgense (Prokaryotes > Bacteria > Actinomycetota > Corynebacterium)
Genes are placed on KEGG's reference pathway by orthology. The organism may not use every step.

[Reactions]
- di-trans,poly-cis-Undecaprenyl diphosphate => di-trans,poly-cis-Undecaprenyl phosphate. di-trans,poly-cis-Undecaprenyl diphosphate + H2O <=> di-trans,poly-cis-Undecaprenyl phosphate + Orthophosphate (R05627, EC 3.6.1.27). Catalysed by undecaprenyl-diphosphatase: uppP (CFREI_06865).
- UDP-N-acetyl-D-glucosamine + di-trans,poly-cis-Undecaprenyl phosphate => N-Acetyl-alpha-D-glucosaminyl-diphospho-ditrans,octacis-undecaprenol. UDP-N-acetyl-D-glucosamine + di-trans,poly-cis-Undecaprenyl phosphate <=> N-Acetyl-alpha-D-glucosaminyl-diphospho-ditrans,octacis-undecaprenol + UMP (R12859, EC 2.7.8.33). Catalysed by UDP-GlcNAc:undecaprenyl-phosphate/decaprenyl-phosphate GlcNAc-1-phosphate transferase: wecA (CFREI_05375).

The pathway described above: Teichoic acid biosynthesis - Corynebacterium freiburgense
KEGG pathway cfg00552
Class: Metabolism > Glycan biosynthesis and metabolism
